Galactose metabolism - Agromyces larvae
KEGG pathway alav00052
Organism: Agromyces larvae (Prokaryotes > Bacteria > Actinomycetota > Agromyces)
Genes are placed on KEGG's reference pathway by orthology. The organism may not use every step.
Class: Metabolism > Carbohydrate metabolism

Galactose degradation, Leloir pathway, galactose => alpha-D-glucose-1P (module M00632, complete in this genome)
(1) D-Galactose <=> alpha-D-Galactose (R10619, EC 5.1.3.3). Catalysed by aldose 1-epimerase: MTO99_09845.
(2) alpha-D-Galactose => alpha-D-Galactose 1-phosphate. ATP + alpha-D-Galactose <=> ADP + alpha-D-Galactose 1-phosphate (R01092, EC 2.7.1.6). Catalysed by galactokinase: galK (MTO99_09860).
(3) alpha-D-Galactose 1-phosphate + UDP-glucose <=> UDP-alpha-D-galactose + D-Glucose 1-phosphate. UDP-glucose + alpha-D-Galactose 1-phosphate <=> D-Glucose 1-phosphate + UDP-alpha-D-galactose (R00955, EC 2.7.7.12). Catalysed by UDPglucose--hexose-1-phosphate uridylyltransferase: galT (MTO99_09855).
(4) UDP-alpha-D-galactose <=> UDP-glucose. UDP-glucose <=> UDP-alpha-D-galactose (R00291, EC 5.1.3.2). Catalysed by UDP-glucose 4-epimerase: MTO99_00300, galE (MTO99_01555), galE (MTO99_01615).

Further reactions
D-Galactonate => 2-Dehydro-3-deoxy-D-galactonate. D-Galactonate <=> 2-Dehydro-3-deoxy-D-galactonate + H2O (R03033, EC 4.2.1.6). Catalysed by galactonate dehydratase: MTO99_08355.
D-Tagatose 6-phosphate <=> D-Tagatose 1,6-bisphosphate. D-Tagatose 6-phosphate + ATP <=> D-Tagatose 1,6-bisphosphate + ADP (R03236, EC 2.7.1.11). Catalysed by 6-phosphofructokinase 2: MTO99_15990; ATP-dependent phosphofructokinase / diphosphate-dependent phosphofructokinase: MTO99_02430.
D-Tagatose 1,6-bisphosphate <=> Glycerone phosphate + D-Glyceraldehyde 3-phosphate (R01069, EC 4.1.2.40). Catalysed by tagatose 1,6-diphosphate aldolase GatY/KbaY: MTO99_05875.
D-Tagatose 6-phosphate <=> D-Tagatose 1,6-bisphosphate. CTP + D-Tagatose 6-phosphate <=> CDP + D-Tagatose 1,6-bisphosphate (R03237, EC 2.7.1.11). Catalysed by 6-phosphofructokinase 2: MTO99_15990.
D-Tagatose 6-phosphate <=> D-Tagatose 1,6-bisphosphate. UTP + D-Tagatose 6-phosphate <=> UDP + D-Tagatose 1,6-bisphosphate (R03238, EC 2.7.1.11). Catalysed by 6-phosphofructokinase 2: MTO99_15990.
D-Tagatose 6-phosphate <=> D-Tagatose 1,6-bisphosphate. ITP + D-Tagatose 6-phosphate <=> IDP + D-Tagatose 1,6-bisphosphate (R03239, EC 2.7.1.11). Catalysed by 6-phosphofructokinase 2: MTO99_15990.
alpha-D-Glucose <=> alpha-D-Glucose 6-phosphate. ATP + alpha-D-Glucose <=> ADP + alpha-D-Glucose 6-phosphate (R01786, EC 2.7.1.2). Catalysed by glucokinase: MTO99_02375, MTO99_03475, MTO99_09950.
Galactan => D-Galactose. Galactan + H2O <=> D-Galactose + Galactan (R01105, EC 3.2.1.23). Catalysed by beta-galactosidase: MTO99_00055, MTO99_12730, MTO99_17385, MTO99_18855.
alpha-D-Galactosyl-(1->3)-1D-myo-inositol <=> D-Galactose + myo-Inositol. alpha-D-Galactosyl-(1->3)-1D-myo-inositol + H2O <=> myo-Inositol + D-Galactose (R01194, EC 3.2.1.22). Catalysed by alpha-galactosidase: MTO99_12715, MTO99_17955.
Raffinose => Sucrose. Raffinose + H2O <=> D-Galactose + Sucrose (R01103, EC 3.2.1.22). Catalysed by alpha-galactosidase: MTO99_12715, MTO99_17955.
Sucrose => D-Glucose + D-Fructose. Sucrose + H2O <=> D-Fructose + D-Glucose (R00801, EC 3.2.1.20). Catalysed by alpha-glucosidase: MTO99_16375, MTO99_16825, MTO99_16880, MTO99_16900.
Melibiose => D-Galactose + D-Glucose. Melibiose + H2O <=> D-Galactose + D-Glucose (R01101, EC 3.2.1.22). Catalysed by alpha-galactosidase: MTO99_12715, MTO99_17955.
Stachyose => D-Galactose + Raffinose. Stachyose + H2O <=> Raffinose + D-Galactose (R03634, EC 3.2.1.22). Catalysed by alpha-galactosidase: MTO99_12715, MTO99_17955.
D-Gal alpha 1->6D-Gal alpha 1->6D-Glucose => Melibiose + D-Galactose. D-Gal alpha 1->6D-Gal alpha 1->6D-Glucose + H2O <=> D-Galactose + Melibiose (R05549, EC 3.2.1.22). Catalysed by alpha-galactosidase: MTO99_12715, MTO99_17955.
D-Glucose 1-phosphate <=> UDP-glucose. UTP + D-Glucose 1-phosphate <=> Diphosphate + UDP-glucose (R00289, EC 2.7.7.9). Catalysed by UTP--glucose-1-phosphate uridylyltransferase: galU (MTO99_08900).
D-Glucose 1-phosphate <=> alpha-D-Glucose 6-phosphate (R00959, EC 5.4.2.2). Catalysed by phosphoglucomutase: pgm (MTO99_16220).
3-beta-D-Galactosyl-sn-glycerol <=> Glycerol + D-Galactose. 3-beta-D-Galactosyl-sn-glycerol + H2O <=> D-Galactose + Glycerol (R01104, EC 3.2.1.22). Catalysed by alpha-galactosidase: MTO99_12715, MTO99_17955.
Epimelibiose <=> D-Mannose + D-Galactose. Epimelibiose + H2O <=> D-Mannose + D-Galactose (R01329, EC 3.2.1.22). Catalysed by alpha-galactosidase: MTO99_12715, MTO99_17955.
Melibiitol <=> D-Sorbitol + D-Galactose. Melibiitol + H2O <=> D-Sorbitol + D-Galactose (R02926, EC 3.2.1.22). Catalysed by alpha-galactosidase: MTO99_12715, MTO99_17955.

Modules complete in this genome
Galactose degradation, Leloir pathway, galactose => alpha-D-glucose-1P (M00632)
UDP-Gal biosynthesis, Gal => UDP-Gal (M00554)
